Protein homeostasis > ubiquitin-proteasome system > 26S proteasome > 19S regulatory particle > ATPase components > regulatory component RPT5
Solanum tuberosum, MapMan bin assignment (PLAZA 5.0)

Identifier: 19.2.5.2.1.5
Parent bin: Protein homeostasis > ubiquitin-proteasome system > 26S proteasome > 19S regulatory particle > ATPase components

Genes assigned to this bin (1):
- LOC102580368 (26S protease regulatory subunit 6A homolog)
